Organism: Arabidopsis thaliana
Source: MapMan bin assignment (MapMan store resource 532)

Flavinylation factor (1):
- SDHAF2 (succinate dehydrogenase assembly factor)

Factor (1):
- AT5G67490 (succinate dehydrogenase assembly factor)

MapMan bin: Cellular respiration > tricarboxylic acid cycle > succinate dehydrogenase complex > assembly
Identifier: 2.3.6.2
Parent bin: Cellular respiration > tricarboxylic acid cycle > succinate dehydrogenase complex
Child terms with annotated genes: Cellular respiration > tricarboxylic acid cycle > succinate dehydrogenase complex > assembly > flavinylation factor (SDHAF2) (1); Cellular respiration > tricarboxylic acid cycle > succinate dehydrogenase complex > assembly > assembly factor (SDHAF4) (1)
